S-adenosyl-L-methionine biosynthesis in Globicatella sulfidifaciens DSM 15739

Class: Amino-acid biosynthesis. Proteins placed by automatic annotation (unreviewed entries).

Sub-pathway: S-adenosyl-L-methionine from L-methionine
Step 1 of 1: methionine adenosyltransferase (EC 2.5.1.6). Genes: metK (SAMN02746011_00038, A0A1T4JJN5)
  L-methionine + ATP + H2O = S-adenosyl-L-methionine + phosphate + diphosphate [RHEA:21080]
